Organism: Oryza brachyantha
Source: MapMan bin assignment (PLAZA 5.0)

Bifunctional kinase and ribonuclease (1):
- OB07G19930

Transcription factor (1):
LOC102700351

Regulatory mediator (14):
LOC102710914, LOC102719309, OB10G22980, LOC102719220, LOC102709782, LOC102719504, OB07G11070, LOC102717938, LOC102722168, LOC102705262, LOC102720559, LOC102718217, LOC102708339, LOC102720720

MapMan bin: Multi-process regulation > UPR (Unfolded Protein Response) signalling > IRE1-bZIP60 pathway
Identifier: 27.11.1
Parent bin: Multi-process regulation > UPR (Unfolded Protein Response) signalling
Child terms with annotated genes: Multi-process regulation > UPR (Unfolded Protein Response) signalling > IRE1-bZIP60 pathway > bifunctional protein kinase and ribonuclease (IRE1) (1); Multi-process regulation > UPR (Unfolded Protein Response) signalling > IRE1-bZIP60 pathway > transcription factor (bZIP60) (1); Multi-process regulation > UPR (Unfolded Protein Response) signalling > IRE1-bZIP60 pathway > regulatory mediator (SVB) (14)
